MapMan bin: Nucleotide metabolism > purines > ribonucleotide (RN) anabolism
Species: Cyanidioschyzon merolae
Database: MapMan bin assignment (Mercator4 X4, Ensembl Plants 39)
Identifier: 6.1.1
Parent bin: Nucleotide metabolism > purines
Child terms with annotated genes: Nucleotide metabolism > purines > ribonucleotide (RN) anabolism > phosphoribosyldiphosphate 5-amidotransferase (1); Nucleotide metabolism > purines > ribonucleotide (RN) anabolism > glycinamide RN synthetase (1); Nucleotide metabolism > purines > ribonucleotide (RN) anabolism > glycinamide RN transformylase (1); Nucleotide metabolism > purines > ribonucleotide (RN) anabolism > formylglycinamidine RN synthase (1); Nucleotide metabolism > purines > ribonucleotide (RN) anabolism > aminoimidazole RN synthase (1); Nucleotide metabolism > purines > ribonucleotide (RN) anabolism > N-succinyl 5-aminoimidazole-4-carboxamide RN synthase (1); Nucleotide metabolism > purines > ribonucleotide (RN) anabolism > bifunctional 5-aminoimidazole-4-carboxamide RN transformylase and IMP cyclohydrolase (1); Nucleotide metabolism > purines > ribonucleotide (RN) anabolism > adenylosuccinate synthase (1); Nucleotide metabolism > purines > ribonucleotide (RN) anabolism > GMP synthase (1)

Nucleotide metabolism > purines > ribonucleotide (RN) anabolism > phosphoribosyldiphosphate 5-amidotransferase (1):
CYME_CMR240C

Nucleotide metabolism > purines > ribonucleotide (RN) anabolism > glycinamide RN synthetase (1):
CYME_CMJ084C

Nucleotide metabolism > purines > ribonucleotide (RN) anabolism > glycinamide RN transformylase (1):
- CYME_CMT058C (phosphoribosylglycinamide formyltransferase)

Nucleotide metabolism > purines > ribonucleotide (RN) anabolism > formylglycinamidine RN synthase (1):
CYME_CMQ365C

Nucleotide metabolism > purines > ribonucleotide (RN) anabolism > aminoimidazole RN synthase (1):
CYME_CMN264C

Nucleotide metabolism > purines > ribonucleotide (RN) anabolism > N-succinyl 5-aminoimidazole-4-carboxamide RN synthase (1):
- CYME_CME023C (fusion protein of phosphoribosylaminoimidazole carboxylase and phosphoribosylaminoimidazole-succinocarboxamide synthase, chloroplast or mitochondrial precursor)

Nucleotide metabolism > purines > ribonucleotide (RN) anabolism > bifunctional 5-aminoimidazole-4-carboxamide RN transformylase and IMP cyclohydrolase (1):
CYME_CML194C

Nucleotide metabolism > purines > ribonucleotide (RN) anabolism > adenylosuccinate synthase (1):
CYME_CMM162C

Nucleotide metabolism > purines > ribonucleotide (RN) anabolism > GMP synthase (1):
CYME_CML167C
